POU4F2: predicted functional interactions
Reactome functional interaction network. Organism: Homo sapiens.

- POU4F2 has a predicted functional interaction (classifier score) with CDX4 (0.89), DLX3 (0.89), GSX1 (0.89), LHX2 (0.93), OTX1 (0.89).